Organism: Gordonia sputi NBRC 100414. Proteins placed by automatic annotation (unreviewed entries).

Sub-pathway: iminoaspartate from L-aspartate (oxidase route)
Step 1 of 1: L-aspartate oxidase (EC 1.4.3.16). Genes: nadB (GOSPT_025_00200, H5TWX8)
  L-aspartate + O2 = iminosuccinate + H2O2 [RHEA:25876]

Sub-pathway: nicotinate D-ribonucleotide from nicotinate
Step 1 of 1: nicotinate phosphoribosyltransferase (EC 6.3.4.21). Genes: pncB (GOSPT_114_00850, H5U4T3)
  5-phospho-alpha-D-ribose 1-diphosphate + nicotinate + ATP + H2O = nicotinate beta-D-ribonucleotide + ADP + phosphate + diphosphate [RHEA:36163]

Sub-pathway: quinolinate from iminoaspartate
Step 1 of 1: quinolinate synthase (EC 2.5.1.72). Genes: nadA (GOSPT_124_00050, H5U656)
  iminosuccinate + dihydroxyacetone phosphate = quinolinate + phosphate + 2 H2O + H(+) [RHEA:25888]

Sub-pathway: nicotinate D-ribonucleotide from quinolinate
Step 1 of 1: nicotinate-nucleotide diphosphorylase (carboxylating) (EC 2.4.2.19). Genes: nadC (GOSPT_124_00060, H5U657)
  nicotinate beta-D-ribonucleotide + CO2 + diphosphate = quinolinate + 5-phospho-alpha-D-ribose 1-diphosphate + 2 H(+) [RHEA:12733]

Sub-pathway: deamido-NAD(+) from nicotinate D-ribonucleotide
Step 1 of 1: nicotinate-nucleotide adenylyltransferase (EC 2.7.7.18). Genes: nadD (GOSPT_052_00330, H5TZH1)
  nicotinate beta-D-ribonucleotide + ATP + H(+) = deamido-NAD(+) + diphosphate [RHEA:22860]

Sub-pathway: NAD(+) from deamido-NAD(+) (L-Gln route)
Step 1 of 1: NAD(+) synthase (glutamine-hydrolyzing) (EC 6.3.5.1). Genes: nadE (GOSPT_045_01060, H5TYB2)
  deamido-NAD(+) + L-glutamine + ATP + H2O = L-glutamate + AMP + diphosphate + NAD(+) + H(+) [RHEA:24384]

Pathway: NAD(+) biosynthesis (cofactor biosynthesis) in Gordonia sputi NBRC 100414.
